Glycerophospholipid metabolism in Kribbella voronezhensis

Class: Membrane lipid metabolism. Proteins placed by automatic annotation (unreviewed entries).

Member: glycerol-3-phosphate dehydrogenase [NAD(P)(+)] (EC 1.1.1.94); glycerol-3-phosphate dehydrogenase (NAD(+)) (EC 1.1.1.8). Genes: gpsA (EV138_7335, A0A4R7ST56)
  sn-glycerol 3-phosphate + NAD(+) = dihydroxyacetone phosphate + NADH + H(+) [RHEA:11092]
  sn-glycerol 3-phosphate + NADP(+) = dihydroxyacetone phosphate + NADPH + H(+) [RHEA:11096]
